Organism: Pectobacterium fontis. Proteins placed by automatic annotation (unreviewed entries).

Sub-pathway: 2,5-dioxopentanoate from D-glucarate
Step 1 of 2: glucarate dehydratase (EC 4.2.1.40). Genes: gudD (OI69_11450, A0A7V8II14)
  D-glucarate = 5-dehydro-4-deoxy-D-glucarate + H2O [RHEA:14573]

Pathway: D-glucarate degradation (carbohydrate acid metabolism) in Pectobacterium fontis.
